D-alanine biosynthesis in Streptomyces cyaneochromogenes

Class: Amino-acid biosynthesis. Proteins placed by automatic annotation (unreviewed entries).

Sub-pathway: D-alanine from L-alanine
Step 1 of 1: alanine racemase (EC 5.1.1.1). Genes: alr (EJ357_27965, A0A3Q9EQE2)
  L-alanine = D-alanine [RHEA:20249]
